Protein ubiquitination in Reticulomyxa filosa

Class: Protein modification. Proteins placed by automatic annotation (unreviewed entries).

Other members. Genes: RFI_39216 (X6L8I3), RFI_38442 (X6LD45), RFI_38440 (X6LE73), RFI_36995 (X6LFW9), RFI_34350 (X6LN73), RFI_30614 (X6LXW9), RFI_30047 (X6M2W5), RFI_28936 (X6M3E8), RFI_27633 (X6M9Q5), RFI_27084 (X6M9Y8), RFI_26975 (X6MAC3), RFI_25576 (X6MD30), RFI_25415 (X6MDL7), RFI_25577 (X6MFH7), RFI_24250 (X6MJ77), RFI_23153 (X6MMA2), RFI_22521 (X6MMI1), RFI_20849 (X6MRQ8), RFI_21440 (X6MS76), RFI_21305 (X6MSG8), RFI_21042 (X6MT79), RFI_19730 (X6MVB4), RFI_18989 (X6MWA6), RFI_19788 (X6MWR7), RFI_19203 (X6MX81), RFI_18868 (X6MY64), RFI_15970 (X6N649), RFI_15396 (X6N931), RFI_14276 (X6NA90), RFI_13519 (X6NBI7), RFI_13668 (X6NC85), RFI_12051 (X6NGG6), RFI_11781 (X6NHA5), RFI_10076 (X6NL93), RFI_10271 (X6NLL7), RFI_09584 (X6NNH5), RFI_09267 (X6NNN1), RFI_09585 (X6NQA2), RFI_08066 (X6NSX7), RFI_03636 (X6P4L2), RFI_00784 (X6PDY8)
